7-cyano-7-deazaguanine biosynthesis in Nocardioides silvaticus

Class: Purine metabolism. Proteins placed by automatic annotation (unreviewed entries).

Member: 6-carboxytetrahydropterin synthase (EC 4.1.2.50). Genes: DJ010_21535 (A0A316TM77)
  7,8-dihydroneopterin 3'-triphosphate + H2O = 6-carboxy-5,6,7,8-tetrahydropterin + triphosphate + acetaldehyde + 2 H(+) [RHEA:27966]
